RNA degradation - Psychromonas ingrahamii
KEGG pathway pin03018
Organism: Psychromonas ingrahamii (Prokaryotes > Bacteria > other Gammaproteobacteria > Psychromonas)
The steps and any description are KEGG's general ones. This genome's genes are matched to them by orthology.
Class: Genetic Information Processing > Folding, sorting and degradation

The correct processing, quality control and turnover of cellular RNA molecules are critical to many aspects in the expression of genetic information. In eukaryotes, two major pathways of mRNA decay exist and both pathways are initiated by poly(A) shortening of the mRNA. In the 5' to 3' pathway, this is followed by decapping which then permits the 5' to 3' exonucleolytic degradation of transcripts. In the 3' to 5' pathway, the exosome, a large multisubunit complex, plays a key role. The exosome exists in archaeal cells, too. In bacteria, endoribonuclease E, a key enzyme involved in RNA decay and processing, organizes a protein complex called degradosome. RNase E or R interacts with the phosphate-dependent exoribonuclease polynucleotide phosphorylase, DEAD-box helicases, and additional factors in the RNA-degrading complex.

Genes:
* Ping_0502: nucleotide phosphate derivative pyrophosphohydrolase, MutT/nudix family protein [K08311; EC 3.6.1.-]
* Ping_2208: RNAse E [K08300; EC 3.1.26.12]
* Ping_3191: ATP-dependent RNA helicase, DEAD box family protein [K03732; EC 5.6.2.7]
* Ping_0669: enolase [K01689; EC 4.2.1.11]
* Ping_0825: Polyribonucleotide nucleotidyltransferase [K00962; EC 2.7.7.8]
* Ping_0838: ATP-dependent RNA helicase, DEAD box family protein [K11927; EC 5.6.2.7]
* Ping_1532: ATP-dependent RNA helicase, DEAD box family protein [K11927; EC 5.6.2.7]
* Ping_1807: ATP-dependent RNA helicase, DEAD box family protein [K11927; EC 5.6.2.7]
* Ping_3259: ATP-dependent RNA helicase, DEAD box family protein [K11927; EC 5.6.2.7]
* Ping_3417: RNAse R [K12573; EC 3.1.13.1]
* Ping_3203: ATP-dependent RNA helicase CsdA [K05592; EC 5.6.2.7]
* Ping_0199: ATP-dependent DNA helicase RecQ [K03654; EC 5.6.2.4]
* Ping_3396: ATP-dependent DNA helicase, RecQ-like protein [K03654; EC 5.6.2.4]
* Ping_3189: transcription termination factor Rho [K03628]
* Ping_0591: 6-phosphofructokinase [K00850; EC 2.7.1.11]
* Ping_1316: 6-phosphofructokinase [K00850; EC 2.7.1.11]
* Ping_0917: chaperone protein DnaK [K04043]
* Ping_0844: chaperonin Cpn60, GroEL, large subunit of GroESL [K04077; EC 5.6.1.7]
* Ping_2493: chaperonin Cpn60, GroEL, large subunit of GroESL [K04077; EC 5.6.1.7]
* Ping_2791: thermosome subunit [K04077; EC 5.6.1.7]
* Ping_3238: RNA-binding protein Hfq [K03666]
* Ping_2414: Polyphosphate kinase [K00937; EC 2.7.4.1]
* Ping_0582: poly(A) polymerase [K00970; EC 2.7.7.19]
